CRCP
Organism: Homo sapiens
Evidence: text mining, prediction, high-throughput screens or automatic expansion of pathway diagrams; not curated as such by hand
Identifier: O75575
Protein name: DNA-directed RNA polymerase III subunit RPC9

Text-mined or predicted regulation:
1. Transcription factors without a cited paper, each regulates transcription of CRCP: CEBPA [HOCOMOCO, PAZAR, DoRothEA confidence C]; CTCF, E2F4, EGR1, ESR1, ETS1, FOXA1, GATA2, GATA3, HNF4A, PRDM14, SOX2, SPI1 [PAZAR, DoRothEA confidence D]; FOXP2, HHEX, KLF5, TGIF2, TWIST1, ZNF175 [ReMap, DoRothEA confidence D]